1,4-dihydroxy-2-naphthoate biosynthesis in Mycolicibacterium rutilum

Class: Quinol/quinone metabolism. Proteins placed by automatic annotation (unreviewed entries).

Sub-pathway: 1,4-dihydroxy-2-naphthoate from chorismate
Step 2 of 7: 2-succinyl-5-enolpyruvyl-6-hydroxy-3-cyclohexene-1-carboxylic-acid synthase (EC 2.2.1.9). Genes: menD (SAMN04489835_0401, A0A1H6IIQ8)
  isochorismate + 2-oxoglutarate + H(+) = 5-enolpyruvoyl-6-hydroxy-2-succinyl-cyclohex-3-ene-1-carboxylate + CO2 [RHEA:25593]
Step 4 of 7: o-succinylbenzoate synthase (EC 4.2.1.113). Genes: menC (SAMN04489835_0408, A0A1H6IIL9)
  (1R,6R)-6-hydroxy-2-succinyl-cyclohexa-2,4-diene-1-carboxylate = 2-succinylbenzoate + H2O [RHEA:10196]
Step 6 of 7: 1,4-dihydroxy-2-naphthoyl-CoA synthase (EC 4.1.3.36). Genes: menB (SAMN04489835_0423, A0A1H6ILM6)
  2-succinylbenzoyl-CoA + H(+) = 1,4-dihydroxy-2-naphthoyl-CoA + H2O [RHEA:26562]
